A KEGG organism pathway
Organism: Onthophagus taurus (bull-headed dung beetle) (Eukaryotes > Animals > Insects > Coleoptera)
The steps and any description are KEGG's general ones. This genome's genes are matched to them by orthology.

Reaction sequence 1:
Step 1: Pyruvate + Thiamin diphosphate => 2-(alpha-Hydroxyethyl)thiamine diphosphate. Pyruvate + Thiamin diphosphate <=> 2-(alpha-Hydroxyethyl)thiamine diphosphate + CO2 (R00014, EC 1.2.4.1). Catalysed by pyruvate dehydrogenase E1 component subunit alpha: 111422866, 111426056; pyruvate dehydrogenase E1 component subunit beta: Pdhb (111428449), 111429422.
Step 2: 2-(alpha-Hydroxyethyl)thiamine diphosphate + Enzyme N6-(lipoyl)lysine <=> [Dihydrolipoyllysine-residue acetyltransferase] S-acetyldihydrolipoyllysine + Thiamin diphosphate (R03270, EC 1.2.4.1). Catalysed by pyruvate dehydrogenase E1 component subunit alpha: 111422866, 111426056; pyruvate dehydrogenase E1 component subunit beta: Pdhb, 111429422.
Step 3: [Dihydrolipoyllysine-residue acetyltransferase] S-acetyldihydrolipoyllysine <=> Acetyl-CoA + Enzyme N6-(dihydrolipoyl)lysine. Acetyl-CoA + Enzyme N6-(dihydrolipoyl)lysine <=> CoA + [Dihydrolipoyllysine-residue acetyltransferase] S-acetyldihydrolipoyllysine (R02569, EC 2.3.1.12). Catalysed by pyruvate dehydrogenase E2 component (dihydrolipoyllysine-residue acetyltransferase): muc (111426530).
Alternative to steps 1-3: Pyruvate => Acetyl-CoA. Pyruvate + CoA + NAD+ <=> Acetyl-CoA + CO2 + NADH + H+ (R00209, EC 1.2.1.104). Catalysed by pyruvate dehydrogenase E1 component subunit alpha: 111422866, 111426056; pyruvate dehydrogenase E1 component subunit beta: Pdhb, 111429422; dihydrolipoyl dehydrogenase: 111429238; pyruvate dehydrogenase E2 component (dihydrolipoyllysine-residue acetyltransferase): muc.
Step 4: Enzyme N6-(dihydrolipoyl)lysine <=> Enzyme N6-(lipoyl)lysine. Enzyme N6-(dihydrolipoyl)lysine + NAD+ <=> Enzyme N6-(lipoyl)lysine + NADH + H+ (R07618, EC 1.8.1.4). Catalysed by dihydrolipoyl dehydrogenase: 111429238.

Further reactions:
(S)-Malate <=> Pyruvate + CO2. (S)-Malate + NADP+ <=> Pyruvate + CO2 + NADPH + H+ (R00216, EC 1.1.1.40). Catalysed by malate dehydrogenase (oxaloacetate-decarboxylating)(NADP+): 111416061, 111417065, 111418901, 111423020, 111423021.
Oxaloacetate <=> (S)-Malate. (S)-Malate + NAD+ <=> Oxaloacetate + NADH + H+ (R00342, EC 1.1.1.37). Catalysed by malate dehydrogenase: Mdh1 (111423720); malate dehydrogenase: 111413175, Mdh2 (111418228), 111426136.
Phosphoenolpyruvate => Pyruvate. ATP + Pyruvate <=> ADP + Phosphoenolpyruvate (R00200, EC 2.7.1.40). Catalysed by pyruvate kinase: 111417518, 111417519, 111417520, 111421510.
Acetyl phosphate => Acetate. Acetyl phosphate + H2O <=> Acetate + Orthophosphate (R00317, EC 3.6.1.7). Catalysed by acylphosphatase: 111415920, 111426046.
Acetate <=> Acetyl adenylate. ATP + Acetate <=> Diphosphate + Acetyl adenylate (R00316, EC 6.2.1.1). Catalysed by acetyl-CoA synthetase: AcCoAS (111419145).
Acetyl adenylate <=> Acetyl-CoA. Acetyl adenylate + CoA <=> AMP + Acetyl-CoA (R00236, EC 6.2.1.1). Catalysed by acetyl-CoA synthetase: AcCoAS.
Acetyl-CoA => Acetoacetyl-CoA. 2 Acetyl-CoA <=> CoA + Acetoacetyl-CoA (R00238, EC 2.3.1.9). Catalysed by acetyl-CoA C-acetyltransferase: Acat1 (111416079), Acat2 (111425230).
Pyruvate => Oxaloacetate. ATP + Pyruvate + HCO3- <=> ADP + Orthophosphate + Oxaloacetate (R00344, EC 6.4.1.1). Catalysed by pyruvate carboxylase: 111418061, PCB (111418065).
Acetyl-CoA => Malonyl-CoA. ATP + Acetyl-CoA + HCO3- <=> ADP + Orthophosphate + Malonyl-CoA (R00742, EC 6.4.1.2). Catalysed by acetyl-CoA carboxylase / biotin carboxylase 1: ACC (111421005).
Phosphoenolpyruvate => Pyruvate. Nucleoside triphosphate + Pyruvate <=> NDP + Phosphoenolpyruvate (R02320, EC 2.7.1.40). Catalysed by pyruvate kinase: 111417518, 111417519, 111417520, 111421510.
Oxaloacetate <=> Phosphoenolpyruvate. GTP + Oxaloacetate <=> GDP + Phosphoenolpyruvate + CO2 (R00431, EC 4.1.1.32). Catalysed by phosphoenolpyruvate carboxykinase (GTP): 111413552, 111413739, 111413740, 111417673.
Oxaloacetate <=> Phosphoenolpyruvate. ITP + Oxaloacetate <=> IDP + Phosphoenolpyruvate + CO2 (R00726, EC 4.1.1.32). Catalysed by phosphoenolpyruvate carboxykinase (GTP): 111413552, 111413739, 111413740, 111417673.
(S)-Malate <=> Fumarate. (S)-Malate <=> Fumarate + H2O (R01082, EC 4.2.1.2). Catalysed by fumarate hydratase, class II: 111414685, 111414870, 111419432, 111422819.
(S)-Lactate <=> Pyruvate. (S)-Lactate + NAD+ <=> Pyruvate + NADH + H+ (R00703, EC 1.1.1.27). Catalysed by L-lactate dehydrogenase: 111419880, 111425786, 111425787, 111429444.
Ethanol <=> Acetaldehyde. Ethanol + NADP+ <=> Acetaldehyde + NADPH + H+ (R00746, EC 1.1.1.2). Catalysed by alcohol dehydrogenase (NADP+): 111414012, 111421923, 111429114.
Acetaldehyde <=> Acetate. Acetaldehyde + NAD+ + H2O <=> Acetate + NADH + H+ (R00710, EC 1.2.1.3). Catalysed by aldehyde dehydrogenase (NAD+): 111413352, 111416185, 111416186, 111416410, 111420146; aldehyde dehydrogenase family 7 member A1: Aldh7A1 (111413628).
Ethanol <=> Acetaldehyde. Ethanol + NAD+ <=> Acetaldehyde + NADH + H+ (R00754, EC 1.1.1.1). Catalysed by S-(hydroxymethyl)glutathione dehydrogenase / alcohol dehydrogenase: Fdh (111428586).
(R)-S-Lactoylglutathione => (R)-Lactate. (R)-S-Lactoylglutathione + H2O <=> Glutathione + (R)-Lactate (R01736, EC 3.1.2.6). Catalysed by hydroxyacylglutathione hydrolase: tzn (111426411).
(R)-Lactaldehyde <=> Methylglyoxal. (R)-Lactaldehyde + NAD+ <=> Methylglyoxal + NADH + H+ (R02527, EC 1.1.1.79). Catalysed by glyoxylate/hydroxypyruvate reductase: 111413587.

Compounds on the reference map, across all species:
Pyruvate; Acetyl-CoA; Acetate; Oxaloacetate; Succinate; Formate; Thiamin diphosphate; Phosphoenolpyruvate; Malonyl-CoA; Acetaldehyde; Fumarate; (S)-Malate; (S)-Lactate; Acetyl phosphate; (R)-Lactate; Acetoacetyl-CoA; (S)-Lactaldehyde; Ethanol; Methylglyoxal; (R)-Lactaldehyde; (R)-2-Hydroxybutane-1,2,4-tricarboxylate; (R)-2-Ethylmalate; alpha-Isopropylmalate; Acetylenedicarboxylate; (R)-S-Lactoylglutathione; 2-Hydroxyethylenedicarboxylate; 2-(alpha-Hydroxyethyl)thiamine diphosphate; Acetyl adenylate; 2-Propylmalate; Enzyme N6-(lipoyl)lysine; Enzyme N6-(dihydrolipoyl)lysine; [Dihydrolipoyllysine-residue acetyltransferase] S-acetyldihydrolipoyllysine

Name of this pathway: Pyruvate metabolism - Onthophagus taurus (bull-headed dung beetle)
KEGG pathway otu00620
Class: Metabolism > Carbohydrate metabolism

Modules complete in this genome:
Pyruvate oxidation, pyruvate => acetyl-CoA (M00307)

Related pathways:
Glycolysis / Gluconeogenesis; Citrate cycle (TCA cycle); Fatty acid biosynthesis; Alanine, aspartate and glutamate metabolism; Glycine, serine and threonine metabolism; Valine, leucine and isoleucine biosynthesis; Glyoxylate and dicarboxylate metabolism; Propanoate metabolism; Butanoate metabolism; Nicotinate and nicotinamide metabolism
